One subsystem of AGORA2 Megamonas hypermegale ART12 1, a genome-scale metabolic model of Megamonas hypermegale ART12 1, version 2.01: 8 reactions and 15 genes.
Reactions are grouped by the subsystem they have in other AGORA2 strains.

reaction | equation | compartment | EC | gene rule | PMID
Erythrose 4-phosphate dehydrogenase | D-Erythrose 4-phosphate + Water + Nicotinamide adenine dinucleotide <-> 4-Phospho-D-erythronate + 2 proton + Nicotinamide adenine dinucleotide - reduced | cytoplasm | 1.2.1.72 | 657316.3.2622.peg | -
Erythronate 4-phosphate (4per) dehydrogenase | 4-Phospho-D-erythronate + Nicotinamide adenine dinucleotide <-> proton + Nicotinamide adenine dinucleotide - reduced + 2-Oxo-3-hydroxy-4-phosphobutanoate | cytoplasm | 1.1.1.290 | 657316.3.1819_4.peg or 657316.3.1820_4.peg or 657316.3.1821_4.peg or 657316.3.1980_4.peg or 657316.3.1981_4.peg or 657316.3.444_4.peg | -
O-Phospho-4-hydroxy-L-threonine:2-oxoglutarate aminotransferase | L-glutamate + 2-Oxo-3-hydroxy-4-phosphobutanoate <-> 2-Oxoglutarate + O-Phospho-4-hydroxy-L-threonine | cytoplasm | 2.6.1.52 | 657316.3.2664.peg | -
4-Hydroxy-L-threonine synthase | Water + O-Phospho-4-hydroxy-L-threonine -> 4-Hydroxy-L-threonine + hydrogenphosphate | cytoplasm | 4.2.3.1 | 657316.3.peg.2100 or (657316.3.peg.796 and 657316.3.peg.797) | -
Pyridoxine biosynthesis glutamine amidotransferase | Glyceraldehyde 3-phosphate + L-glutamine + D-ribulose 5-phosphate(2-) -> L-glutamate + 3 Water + proton + hydrogenphosphate + Pyridoxal 5-phosphate | cytoplasm | 2.4.2.- | 657316.3.peg.133 and 657316.3.peg.134 | -
Pyridoxamine Kinase | ATP + Pyridoxamine -> ADP + proton + Pyridoxamine 5-phosphate | cytoplasm | 2.7.1.35 | 657316.3.peg.81 | -
Pyridoxal Kinase | ATP + Pyridoxal -> ADP + proton + Pyridoxal 5-phosphate | cytoplasm | 2.7.1.35 | 657316.3.81_11.peg | -
Pyridoxine Kinase | ATP + Pyridoxine -> ADP + proton + Pyridoxine 5-phosphate | cytoplasm | 2.7.1.35 | 657316.3.peg.81 | -

Genes: 657316.3.peg.2100, 657316.3.peg.796, 657316.3.peg.797, 657316.3.2622.peg, 657316.3.2664.peg, 657316.3.1819_4.peg, 657316.3.1820_4.peg, 657316.3.1821_4.peg, 657316.3.1980_4.peg, 657316.3.1981_4.peg, 657316.3.444_4.peg, 657316.3.peg.133, 657316.3.peg.134, 657316.3.peg.81, 657316.3.81_11.peg

Subsystem: Vitamin B6 metabolism